One subsystem of Path2Models BMID000000140771, a genome-scale metabolic model of Acinetobacter sp. (strain ADP1): 4 reactions and 9 genes.
The model assigns no subsystems; reactions are grouped by the KEGG pathway of their KEGG reaction, so a group may be only a fragment of its pathway. Arrows are two-way because the pipeline did not curate directions.

reaction | equation | compartment | EC | gene rule | PMID
alpha-D-Glucose 1-phosphate 1,6-phosphomutase | alpha-D-glucose 6-phosphate(2-) ⇌ alpha-D-glucose 1-phosphate(2-) | intracellular | 5.4.2.10, 5.4.2.2, 5.4.2.5, 5.4.2.6, 5.4.2.8 | ACIAD_RS04165 or MetaCyc_GJVV_102_MONOMER | -
UTP:alpha-D-glucose-1-phosphate uridylyltransferase | H(+) + diphosphate(3-) + UDP-D-glucose(2-) ⇌ H(+) + UTP (3-) + alpha-D-glucose 1-phosphate(2-) | intracellular | 2.7.7.9 | galU or MetaCyc_GJVV_97_MONOMER | -
UDP-glucose 4-epimerase | UDP-D-glucose(2-) ⇌ UDP-alpha-D-galactose | intracellular | 5.1.3.2 | galE or ACIAD_RS08710 or MetaCyc_GJVV_95_MONOMER or MetaCyc_GJVV_100_MONOMER or MetaCyc_GJVV_1791_MONOMER | -
UDP-D-galactopyranose furanomutase | UDP-alpha-D-galactose ⇌ UDP-alpha-D-galactofuranose | intracellular | 5.4.99.9 | - | -

Subsystem: Galactose metabolism